MapMan bin: Cellular respiration > oxidative phosphorylation > cytochrome c oxidase complex > accessory assembly components
Species: Triticum turgidum
Database: MapMan bin assignment (PLAZA 5.0)
Identifier: 2.4.5.2
Parent bin: Cellular respiration > oxidative phosphorylation > cytochrome c oxidase complex
Child terms with annotated genes: Cellular respiration > oxidative phosphorylation > cytochrome c oxidase complex > accessory assembly components > component COX11 (2); Cellular respiration > oxidative phosphorylation > cytochrome c oxidase complex > accessory assembly components > component COX14 (1); Cellular respiration > oxidative phosphorylation > cytochrome c oxidase complex > accessory assembly components > component COX15 (2); Cellular respiration > oxidative phosphorylation > cytochrome c oxidase complex > accessory assembly components > component COX16 (1); Cellular respiration > oxidative phosphorylation > cytochrome c oxidase complex > accessory assembly components > component COX17 (4); Cellular respiration > oxidative phosphorylation > cytochrome c oxidase complex > accessory assembly components > membrane insertase component COX18/Oxa1 (8); Cellular respiration > oxidative phosphorylation > cytochrome c oxidase complex > accessory assembly components > component COX19 (4); Cellular respiration > oxidative phosphorylation > cytochrome c oxidase complex > accessory assembly components > component SURF1 (2); Cellular respiration > oxidative phosphorylation > cytochrome c oxidase complex > accessory assembly components > metallochaperone component HCC/SCO1 (3)

Cellular respiration > oxidative phosphorylation > cytochrome c oxidase complex > accessory assembly components > component COX11 (2):
TRITD4Av1G191290, TRITD4Bv1G015280

Cellular respiration > oxidative phosphorylation > cytochrome c oxidase complex > accessory assembly components > component COX14 (1):
TRITD5Bv1G234710

Cellular respiration > oxidative phosphorylation > cytochrome c oxidase complex > accessory assembly components > component COX15 (2):
TRITD7Bv1G061540, TRITD7Av1G087190

Cellular respiration > oxidative phosphorylation > cytochrome c oxidase complex > accessory assembly components > component COX16 (1):
TRITD4Bv1G125470

Cellular respiration > oxidative phosphorylation > cytochrome c oxidase complex > accessory assembly components > component COX17 (4):
TRITD5Av1G142930 TRITD5Bv1G132830 TRITD6Av1G210170 TRITD6Bv1G206330

Cellular respiration > oxidative phosphorylation > cytochrome c oxidase complex > accessory assembly components > membrane insertase component COX18/Oxa1 (8):
TRITD1Av1G124400, TRITD1Av1G124410, TRITD1Bv1G116770, TRITD1Bv1G116780, TRITD1Bv1G116840, TRITD4Bv1G198070, TRITD4Bv1G198120, TRITD5Av1G248750

Cellular respiration > oxidative phosphorylation > cytochrome c oxidase complex > accessory assembly components > component COX19 (4):
TRITD1Av1G214270, TRITD1Bv1G209790, TRITD5Av1G125790, TRITD5Bv1G103890

Cellular respiration > oxidative phosphorylation > cytochrome c oxidase complex > accessory assembly components > component SURF1 (2):
TRITD4Av1G016360, TRITD4Bv1G155080

Cellular respiration > oxidative phosphorylation > cytochrome c oxidase complex > accessory assembly components > metallochaperone component HCC/SCO1 (3):
TRITD7Bv1G188180 TRITD5Bv1G117800 TRITD7Av1G239070
